Pathway: Butanoate metabolism - Xylanimonas allomyrinae
KEGG pathway xyl00650
Organism: Xylanimonas allomyrinae (Prokaryotes > Bacteria > Actinomycetota > Xylanimonas)
Genes are placed on KEGG's reference pathway by orthology. The organism may not use every step.
Only part of this genome's gene assignments is listed here.
Class: Metabolism > Carbohydrate metabolism

Reactions:
- Acetyl-CoA <=> Acetoacetyl-CoA. 2 Acetyl-CoA <=> CoA + Acetoacetyl-CoA (R00238, EC 2.3.1.9). Catalysed by acetyl-CoA C-acetyltransferase: ET495_04245, ET495_11570.
- Succinate semialdehyde => Succinate. Succinate semialdehyde + NAD+ + H2O <=> Succinate + NADH + H+ (R00713, EC 1.2.1.16). Catalysed by succinate-semialdehyde dehydrogenase / glutarate-semialdehyde dehydrogenase: ET495_02330, ET495_05325, ET495_16135.
- Succinate semialdehyde => Succinate. Succinate semialdehyde + NADP+ + H2O <=> Succinate + NADPH + H+ (R00714, EC 1.2.1.16, 1.2.1.79). Catalysed by succinate-semialdehyde dehydrogenase / glutarate-semialdehyde dehydrogenase: ET495_02330, ET495_05325, ET495_16135.
- Acetoacetate <=> Acetoacetyl-CoA. Succinyl-CoA + Acetoacetate <=> Succinate + Acetoacetyl-CoA (R00410, EC 2.8.3.5). Catalysed by 3-oxoacid CoA-transferase subunit A: ET495_04290; 3-oxoacid CoA-transferase subunit B: ET495_04295.
- Succinate <=> Fumarate. Quinone + Succinate <=> Hydroquinone + Fumarate (R02164, EC 1.3.5.1). Catalysed by succinate dehydrogenase flavoprotein subunit: ET495_00610; succinate dehydrogenase iron-sulfur subunit: ET495_00605; succinate dehydrogenase cytochrome b subunit: sdhC (ET495_00620); succinate dehydrogenase membrane anchor subunit: sdhD (ET495_00615); succinate dehydrogenase flavoprotein subunit: ET495_13700; succinate dehydrogenase iron-sulfur subunit: ET495_13705.
- Pyruvate => Acetyl-CoA. Acetyl-CoA + Formate <=> CoA + Pyruvate (R00212, EC 2.3.1.54). Catalysed by formate C-acetyltransferase: pflB (ET495_05755).
- Pyruvate => (S)-2-Acetolactate. (S)-2-Acetolactate + CO2 <=> 2 Pyruvate (R00226, EC 2.2.1.6). Catalysed by acetolactate synthase I/II/III large subunit: ET495_07770; acetolactate synthase I/III small subunit: ilvN (ET495_07765).
- Butanal => Butanoyl-CoA. Butanal + CoA + NAD+ <=> Butanoyl-CoA + NADH + H+ (R01172, EC 1.2.1.10). Catalysed by acetaldehyde dehydrogenase (acetylating): ET495_08700; acetaldehyde dehydrogenase / alcohol dehydrogenase: adhE (ET495_07870); acetaldehyde dehydrogenase: ET495_01750.
- Crotonoyl-CoA <=> (S)-3-Hydroxybutanoyl-CoA. (S)-3-Hydroxybutanoyl-CoA <=> Crotonoyl-CoA + H2O (R03026, EC 4.2.1.150). Catalysed by short-chain-enoyl-CoA hydratase: ET495_16940.
- (S)-3-Hydroxybutanoyl-CoA <=> Acetoacetyl-CoA. (S)-3-Hydroxybutanoyl-CoA + NADP+ <=> Acetoacetyl-CoA + NADPH + H+ (R01976, EC 1.1.1.157). Catalysed by 3-hydroxybutyryl-CoA dehydrogenase: ET495_16945.
